VEGF signaling pathway - Notechis scutatus (mainland tiger snake)
KEGG pathway nss04370
Organism: Notechis scutatus (mainland tiger snake) (Eukaryotes > Animals > Reptiles > Squamata)
The steps and any description are KEGG's general ones. This genome's genes are matched to them by orthology.
Class: Environmental Information Processing > Signal transduction

## Interactions and regulation (reference wiring, genes placed by orthology)
VEGFA/VEGFB activates KDR.
KDR activates PLCG1/PLCG2, SHC2, PTK2, PXN, CDC42, PIK3CB group (PIK3CB, PIK3CA, PIK3CD, PIK3R3, PIK3R1, PIK3R2) and SRC.
PLCG1/PLCG2 activates PPP3CA/PPP3CC/PPP3R1 and PLA2G4A group (PLA2G4A, PLA2G4E, PLA2G4F, PLA2G4C, 113409993 [PLA2G4], 113409996 [PLA2G4], 113410158 [PLA2G4], 113414236 [PLA2G4], 113414372 [PLA2G4], 113414373 [PLA2G4], 113426287 [PLA2G4]) via Calcium cation.
PLCG1/PLCG2 activates PRKCA/PRKCB/PRKCG via Diacylglycerol.
PRKCA/PRKCB/PRKCG activates RAF1.
PRKCA/PRKCB/PRKCG activates SPHK1/SPHK2 by phosphorylation.
SPHK1/SPHK2 acts indirectly on HRAS group (HRAS, KRAS, NRAS, 113418546 [KRAS]).
HRAS group activates RAF1.
RAF1 activates MAP2K1/MAP2K2 by phosphorylation.
MAP2K1/MAP2K2 activates MAPK1/113421765 [ERK] by phosphorylation.
MAPK1/113421765 [ERK] activates PLA2G4A group.
PPP3CA/PPP3CC/PPP3R1 activates NFATC2 by dephosphorylation.
NFATC2 induces expression of PTGS2.
SRC activates PIK3CB group.
PIK3CB group activates RAC1 group (RAC1, RAC2, RAC3, 113432389 [RAC1]) and AKT3/AKT1/AKT2 via Phosphatidylinositol-3,4,5-trisphosphate.
AKT3/AKT1/AKT2 inhibits CASP9 and BAD by phosphorylation.
CDC42 activates MAPK12 group (MAPK12, MAPK11, MAPK13, MAPK14, 113418976 [P38], 113418977 [P38]).
MAPK12 group activates MAPKAPK2/MAPKAPK3 by phosphorylation.
MAPKAPK2/MAPKAPK3 activates HSPB1 by phosphorylation.

## Genes
PIK3CB (113409751): phosphatidylinositol 4,5-bisphosphate 3-kinase catalytic subunit beta isoform [K00922; EC 2.7.1.153]
PIK3CA (113411541): phosphatidylinositol 4,5-bisphosphate 3-kinase catalytic subunit alpha isoform [K00922; EC 2.7.1.153]
PIK3CD (113424646): phosphatidylinositol 4,5-bisphosphate 3-kinase catalytic subunit delta isoform [K00922; EC 2.7.1.153]
PLCG1 (113410470): 1-phosphatidylinositol 4,5-bisphosphate phosphodiesterase gamma-1 [K01116; EC 3.1.4.11]
BAD (113429826): bcl2-associated agonist of cell death [K02158]
PIK3R3 (113410978): phosphoinositide-3-kinase regulatory subunit alpha/beta/delta [K02649]
PIK3R1 (113413935): phosphatidylinositol 3-kinase regulatory subunit alpha isoform X1 [K02649]
PIK3R2 (113414090): phosphatidylinositol 3-kinase regulatory subunit beta [K02649]
PRKCA (113419423): protein kinase C alpha type [K02677; EC 2.7.11.13]
HRAS (113412507): GTPase HRas [K02833]
PPP3CA (113415342): serine/threonine-protein phosphatase 2B catalytic subunit alpha isoform isoform X1 [K04348; EC 3.1.3.16]
PPP3CC (113420963): serine/threonine-protein phosphatase 2B catalytic subunit gamma isoform isoform X1 [K04348; EC 3.1.3.16]
RAF1 (113418209): RAF proto-oncogene serine/threonine-protein kinase isoform X1 [K04366; EC 2.7.11.1]
MAP2K1 (113415615): dual specificity mitogen-activated protein kinase kinase 1 [K04368; EC 2.7.12.2]
MAP2K2 (113425513): dual specificity mitogen-activated protein kinase kinase 2 [K04369; EC 2.7.12.2]
113421765: mitogen-activated protein kinase 1-like [K04371; EC 2.7.11.24]
MAPK1 (113424609): mitogen-activated protein kinase 1 [K04371; EC 2.7.11.24]
RAC1 (113425273): ras-related C3 botulinum toxin substrate 1 [K04392]
113432389: Ras-related C3 botulinum toxin substrate 1 [K04392]
CDC42 (113427574): cell division control protein 42 homolog [K04393]
CASP9 (113423982): caspase-9 isoform X1 [K04399; EC 3.4.22.62]
MAPK12 (113413033): mitogen-activated protein kinase 12 isoform X1 [K04441; EC 2.7.11.24]
MAPK11 (113413034): mitogen-activated protein kinase 11 [K04441; EC 2.7.11.24]
MAPK13 (113418781): mitogen-activated protein kinase 13-like [K04441; EC 2.7.11.24]
MAPK14 (113418784): mitogen-activated protein kinase 14 isoform X1 [K04441; EC 2.7.11.24]
113418976: mitogen-activated protein kinase 14 isoform X1 [K04441; EC 2.7.11.24]
113418977: mitogen-activated protein kinase 13-like [K04441; EC 2.7.11.24]
MAPKAPK2 (113418093): MAP kinase-activated protein kinase 2 [K04443; EC 2.7.11.1]
MAPKAPK3 (113415738): MAP kinase-activated protein kinase 3 isoform X1 [K04444; EC 2.7.11.1]
HSPB1 (113415156): heat shock protein beta-1 [K04455]
AKT3 (113413278): RAC-gamma serine/threonine-protein kinase isoform X1 [K04456; EC 2.7.11.1]
AKT1 (113413668): RAC-alpha serine/threonine-protein kinase [K04456; EC 2.7.11.1]
AKT2 (113425569): RAC-beta serine/threonine-protein kinase isoform X1 [K04456; EC 2.7.11.1]
SPHK1 (113411945): sphingosine kinase 1 [K04718; EC 2.7.1.91]
SPHK2 (113421818): sphingosine kinase 2 [K04718; EC 2.7.1.91]
KDR (113422759): vascular endothelial growth factor receptor 2 [K05098; EC 2.7.10.1]
VEGFA (113420948): vascular endothelial growth factor A isoform X1 [K05448]
VEGFB (113429702): vascular endothelial growth factor A [K05448]
SRC (113410464): proto-oncogene tyrosine-protein kinase Src isoform X1 [K05704; EC 2.7.10.2]
PTK2 (113422691): focal adhesion kinase 1 [K05725; EC 2.7.10.2]
PXN (113423301): paxillin [K05760]
PLCG2 (113414939): 1-phosphatidylinositol 4,5-bisphosphate phosphodiesterase gamma-2 [K05859; EC 3.1.4.11]
PPP3R1 (113412701): calcineurin subunit B type 1 [K06268]
113418546: GTPase KRas [K07827]
KRAS (113419054): GTPase KRas isoform X1 [K07827]
NRAS (113416978): GTPase NRas [K07828]
RAC2 (113432756): ras-related C3 botulinum toxin substrate 2 [K07860]
RAC3 (113412010): ras-related C3 botulinum toxin substrate 3 [K07861]
PTGS2 (113413194): prostaglandin G/H synthase 2 [K11987; EC 1.14.99.1]
113409993: cytosolic phospholipase A2 beta-like [K16342; EC 3.1.1.4]
113409996: cytosolic phospholipase A2 epsilon-like [K16342; EC 3.1.1.4]
113410158: cytosolic phospholipase A2 epsilon-like [K16342; EC 3.1.1.4]
PLA2G4A (113413195): cytosolic phospholipase A2 [K16342; EC 3.1.1.4]
113414236: cytosolic phospholipase A2 epsilon-like isoform X1 [K16342; EC 3.1.1.4]
PLA2G4E (113414252): LOW QUALITY PROTEIN: cytosolic phospholipase A2 epsilon-like [K16342; EC 3.1.1.4]
PLA2G4F (113414253): cytosolic phospholipase A2 zeta-like [K16342; EC 3.1.1.4]
113414372: cytosolic phospholipase A2 epsilon-like [K16342; EC 3.1.1.4]
113414373: cytosolic phospholipase A2 zeta-like [K16342; EC 3.1.1.4]
113426287: cytosolic phospholipase A2 gamma-like [K16342; EC 3.1.1.4]
PLA2G4C (113426288): cytosolic phospholipase A2 gamma [K16342; EC 3.1.1.4]
NFATC2 (113410409): nuclear factor of activated T-cells, cytoplasmic 2 isoform X1 [K17332]
SHC2 (113425094): SHC-transforming protein 2 [K17447]
PRKCB (113423120): protein kinase C beta type [K19662; EC 2.7.11.13]
PRKCG (113418514): protein kinase C gamma type [K19663; EC 2.7.11.13]
